One subsystem of EMBL GEMs Tepidibacter formicigenes DSM 15518, a genome-scale metabolic model of Tepidibacter formicigenes DSM 15518: 4 reactions and 4 genes.
The model file names no subsystems; reactions are grouped by the subsystem or pathway that their identifiers have in BiGG, VMH, KEGG or MetaCyc, so a group may be only a fragment of its pathway.

1. L-alanine dehydrogenase, EC 1.4.1.1
   L-Alanine + H2O + NAD+ => H+ + NADH + Ammonium + Pyruvate  (cytosol)
   Genes: WP_072887684.1

2. Phenylacetate-CoA ligase (hydroxyphenylacetate), EC 6.2.1.-
   ATP + CoA + 4-Hydroxyphenylacetate => AMP + Diphosphate + 4 Hydroxyphenylacetyl CoA C29H42N7O18P3S  (cytosol)

3. Pyridoxal-5-phosphate synthase
   Glyceraldehyde 3-phosphate + L-Glutamine + Alpha-D-Ribose 5-phosphate => L-Glutamate + H+ + 3 H2O + Phosphate + Pyridoxal 5'-phosphate  (cytosol)
   Genes: WP_072887879.1 and WP_072887881.1

4. Ornithine transacetylase, EC 2.3.1.35
   N2-Acetyl-L-ornithine + L-Glutamate <=> N-Acetyl-L-glutamate + Ornithine  (cytosol)
   Genes: WP_072887842.1

Subsystem: Amino Acid Metabolism